Glycine biosynthesis in Nocardioides iriomotensis

Class: Amino-acid biosynthesis. Proteins placed by automatic annotation (unreviewed entries).

Sub-pathway: glycine from L-serine
Step 1 of 1: glycine hydroxymethyltransferase (EC 2.1.2.1). Genes: glyA (ETU37_14685, A0A4V1Z1H8)
  (6R)-5,10-methylene-5,6,7,8-tetrahydrofolate + glycine + H2O = (6S)-5,6,7,8-tetrahydrofolate + L-serine [RHEA:15481]
